A KEGG organism pathway
Organism: Fluviibacter phosphoraccumulans (Prokaryotes > Bacteria > Betaproteobacteria > Fluviibacter)
Projected from a reference pathway through KEGG orthologs, so not all of it need apply to this organism.

Reaction sequence 1:
Step 1: L-Aspartate => 4-Phospho-L-aspartate. ATP + L-Aspartate <=> ADP + 4-Phospho-L-aspartate (R00480, EC 2.7.2.4). Catalysed by aspartate kinase: SHINM1_008890.
Step 2: 4-Phospho-L-aspartate => L-Aspartate 4-semialdehyde. L-Aspartate 4-semialdehyde + Orthophosphate + NADP+ <=> 4-Phospho-L-aspartate + NADPH + H+ (R02291, EC 1.2.1.11). Catalysed by aspartate-semialdehyde dehydrogenase: asd (SHINM1_008420).
Step 3: L-Aspartate 4-semialdehyde => (2S,4S)-4-Hydroxy-2,3,4,5-tetrahydrodipicolinate. L-Aspartate 4-semialdehyde + Pyruvate <=> (2S,4S)-4-Hydroxy-2,3,4,5-tetrahydrodipicolinate + H2O (R10147, EC 4.3.3.7). Catalysed by 4-hydroxy-tetrahydrodipicolinate synthase: dapA (SHINM1_004380).
Step 4: (2S,4S)-4-Hydroxy-2,3,4,5-tetrahydrodipicolinate => 2,3,4,5-Tetrahydrodipicolinate. 2,3,4,5-Tetrahydrodipicolinate + NAD+ + H2O <=> (2S,4S)-4-Hydroxy-2,3,4,5-tetrahydrodipicolinate + NADH + H+ (R04198, EC 1.17.1.8). Catalysed by 4-hydroxy-tetrahydrodipicolinate reductase: dapB (SHINM1_004650). Alternatively: 2,3,4,5-Tetrahydrodipicolinate + NADP+ + H2O <=> (2S,4S)-4-Hydroxy-2,3,4,5-tetrahydrodipicolinate + NADPH + H+ (R04199, EC 1.17.1.8). Catalysed by 4-hydroxy-tetrahydrodipicolinate reductase: dapB.
Step 5: 2,3,4,5-Tetrahydrodipicolinate => N-Succinyl-2-L-amino-6-oxoheptanedioate. Succinyl-CoA + 2,3,4,5-Tetrahydrodipicolinate + H2O <=> CoA + N-Succinyl-2-L-amino-6-oxoheptanedioate (R04365, EC 2.3.1.117). Catalysed by 2,3,4,5-tetrahydropyridine-2,6-dicarboxylate N-succinyltransferase: dapD (SHINM1_010540).
Step 6: N-Succinyl-2-L-amino-6-oxoheptanedioate <=> N-Succinyl-LL-2,6-diaminoheptanedioate. N-Succinyl-LL-2,6-diaminoheptanedioate + 2-Oxoglutarate <=> N-Succinyl-2-L-amino-6-oxoheptanedioate + L-Glutamate (R04475, EC 2.6.1.17). Catalysed by acetylornithine/N-succinyldiaminopimelate aminotransferase: argD1 (SHINM1_011820).
Step 7: N-Succinyl-LL-2,6-diaminoheptanedioate => LL-2,6-Diaminoheptanedioate. N-Succinyl-LL-2,6-diaminoheptanedioate + H2O <=> Succinate + LL-2,6-Diaminoheptanedioate (R02734, EC 3.5.1.18). Catalysed by succinyl-diaminopimelate desuccinylase: dapE (SHINM1_010550).
Step 8: LL-2,6-Diaminoheptanedioate <=> meso-2,6-Diaminoheptanedioate (R02735, EC 5.1.1.7). Catalysed by diaminopimelate epimerase: dapF (SHINM1_021670).
Step 9: meso-2,6-Diaminoheptanedioate => L-Lysine. meso-2,6-Diaminoheptanedioate <=> L-Lysine + CO2 (R00451, EC 4.1.1.20). Catalysed by diaminopimelate decarboxylase: lysA (SHINM1_021740).

Further reactions:
* meso-2,6-Diaminoheptanedioate => UDP-N-acetylmuramoyl-L-alanyl-gamma-D-glutamyl-meso-2,6-diaminopimelate. ATP + UDP-N-acetylmuramoyl-L-alanyl-D-glutamate + meso-2,6-Diaminoheptanedioate <=> ADP + Orthophosphate + UDP-N-acetylmuramoyl-L-alanyl-gamma-D-glutamyl-meso-2,6-diaminopimelate (R02788, EC 6.3.2.13). Catalysed by UDP-N-acetylmuramoyl-L-alanyl-D-glutamate--2,6-diaminopimelate ligase: murE (SHINM1_017290).
* UDP-N-acetylmuramoyl-L-alanyl-gamma-D-glutamyl-meso-2,6-diaminopimelate => UDP-N-acetylmuramoyl-L-alanyl-D-glutamyl-6-carboxy-L-lysyl-D-alanyl-D-alanine. ATP + UDP-N-acetylmuramoyl-L-alanyl-gamma-D-glutamyl-meso-2,6-diaminopimelate + D-Alanyl-D-alanine <=> ADP + Orthophosphate + UDP-N-acetylmuramoyl-L-alanyl-D-glutamyl-6-carboxy-L-lysyl-D-alanyl-D-alanine (R04617, EC 6.3.2.10). Catalysed by UDP-N-acetylmuramoyl-tripeptide--D-alanyl-D-alanine ligase: murF (SHINM1_017280).
* L-Homoserine <=> L-Aspartate 4-semialdehyde. L-Homoserine + NAD+ <=> L-Aspartate 4-semialdehyde + NADH + H+ (R01773, EC 1.1.1.3). Catalysed by homoserine dehydrogenase: hom (SHINM1_003740).
* L-Homoserine <=> L-Aspartate 4-semialdehyde. L-Homoserine + NADP+ <=> L-Aspartate 4-semialdehyde + NADPH + H+ (R01775, EC 1.1.1.3). Catalysed by homoserine dehydrogenase: hom.

Compounds on the reference map, across all species:
Acetyl-CoA; 2-Oxoglutarate; L-Lysine; L-Aspartate; L-Homoserine; 2-Oxoadipate; L-Aspartate 4-semialdehyde; N6-(L-1,3-Dicarboxypropyl)-L-lysine; LL-2,6-Diaminoheptanedioate; meso-2,6-Diaminoheptanedioate; L-2-Aminoadipate; (R)-2-Hydroxybutane-1,2,4-tricarboxylate; 4-Phospho-L-aspartate; L-2-Amino-6-oxoheptanedioate; 2,3,4,5-Tetrahydrodipicolinate; (Z)-But-1-ene-1,2,4-tricarboxylate; L-2-Aminoadipate 6-semialdehyde; N6-Acetyl-LL-2,6-diaminoheptanedioate; N-Succinyl-LL-2,6-diaminoheptanedioate; N-Succinyl-2-L-amino-6-oxoheptanedioate; UDP-N-acetylmuramoyl-L-alanyl-gamma-D-glutamyl-meso-2,6-diaminopimelate; UDP-N-acetylmuramoyl-L-alanyl-D-glutamyl-6-carboxy-L-lysyl-D-alanyl-D-alanine; alpha-Aminoadipoyl-S-acyl enzyme; N-Acetyl-L-2-amino-6-oxopimelate; L-2-Aminoadipate adenylate; Homoisocitrate; L-Pyrrolysine; LysW-gamma-L-alpha-aminoadipate; LysW-gamma-L-alpha-aminoadipyl 6-phosphate; LysW-gamma-L-alpha-aminoadipate 6-semialdehyde; LysW-gamma-L-lysine; (2S,4S)-4-Hydroxy-2,3,4,5-tetrahydrodipicolinate; (2R,3R)-3-Methylornithine; (2R,3R)-3-Methylornithinyl-N6-lysine; (2R,3R)-3-Methylglutamyl-5-semialdehyde-N6-lysine

The pathway described above: Lysine biosynthesis - Fluviibacter phosphoraccumulans
KEGG pathway fpho00300
Class: Metabolism > Amino acid metabolism

Modules complete in this genome:
* Lysine biosynthesis, succinyl-DAP pathway, aspartate => lysine (M00016)

Related pathways:
* Glycolysis / Gluconeogenesis; Citrate cycle (TCA cycle); Alanine, aspartate and glutamate metabolism; Glycine, serine and threonine metabolism; Lysine degradation; Peptidoglycan biosynthesis; Pyruvate metabolism
